Arginine and proline metabolism - Thermanaerosceptrum fracticalcis
KEGG pathway tfr00330
Organism: Thermanaerosceptrum fracticalcis (Prokaryotes > Bacteria > Clostridia > Thermanaerosceptrum)
The steps and any description are KEGG's general ones. This genome's genes are matched to them by orthology.
Class: Metabolism > Amino acid metabolism

## Polyamine biosynthesis, arginine => agmatine => putrescine => spermidine (module M00133, complete in this genome)
Step 1: L-Arginine => Agmatine. L-Arginine <=> Agmatine + CO2 (R00566, EC 4.1.1.19). Catalysed by arginine decarboxylase: BR63_04635, BR63_13780; arginine decarboxylase: BR63_06955.
Step 2: Agmatine => Putrescine. Agmatine + H2O <=> Putrescine + Urea (R01157, EC 3.5.3.11). Catalysed by agmatinase: speB (BR63_06945).
Step 3: New starting compound: S-Adenosyl-L-methionine => S-Adenosylmethioninamine. S-Adenosyl-L-methionine + H+ <=> S-Adenosylmethioninamine + CO2 (R00178, EC 4.1.1.50). Catalysed by S-adenosylmethionine decarboxylase: BR63_05900, BR63_05955.
Step 4: S-Adenosylmethioninamine + Putrescine => Spermidine. S-Adenosylmethioninamine + Putrescine <=> 5'-Methylthioadenosine + Spermidine (R01920, EC 2.5.1.16). Catalysed by spermidine synthase: speE (BR63_06950).

## Proline biosynthesis, glutamate => proline (module M00015, complete in this genome)
Step 1: L-Glutamate => L-Glutamyl 5-phosphate. ATP + L-Glutamate <=> ADP + L-Glutamyl 5-phosphate (R00239, EC 2.7.2.11). Catalysed by glutamate 5-kinase: proB (BR63_07620).
Step 2: L-Glutamyl 5-phosphate => L-Glutamate 5-semialdehyde. L-Glutamate 5-semialdehyde + Orthophosphate + NADP+ <=> L-Glutamyl 5-phosphate + NADPH + H+ (R03313, EC 1.2.1.41). Catalysed by glutamate-5-semialdehyde dehydrogenase: BR63_07615.
Step 3: L-Glutamate 5-semialdehyde <=> (S)-1-Pyrroline-5-carboxylate. L-Glutamate 5-semialdehyde <=> (S)-1-Pyrroline-5-carboxylate + H2O (R03314). Non-enzymatic.
Step 4: (S)-1-Pyrroline-5-carboxylate <=> L-Proline. L-Proline + NADP+ <=> (S)-1-Pyrroline-5-carboxylate + NADPH + H+ (R01251, EC 1.5.1.2). Catalysed by pyrroline-5-carboxylate reductase: proC (BR63_01760).

## Further reactions
- (S)-1-Pyrroline-5-carboxylate <=> L-Proline. L-Proline + NAD+ <=> (S)-1-Pyrroline-5-carboxylate + NADH + H+ (R01248, EC 1.5.1.2). Catalysed by pyrroline-5-carboxylate reductase: proC.
- Putrescine => 4-Aminobutyraldehyde. Putrescine + 2-Oxoglutarate <=> 4-Aminobutyraldehyde + L-Glutamate (R01155, EC 2.6.1.82). Catalysed by putrescine aminotransferase: BR63_10640.
- Creatinine <=> Creatine. Creatinine + H2O <=> Creatine (R01884, EC 3.5.2.10). Catalysed by creatinine amidohydrolase: BR63_06875.
- Creatinine => N-Methylhydantoin. Creatinine + H2O <=> N-Methylhydantoin + Ammonia (R02922, EC 3.5.4.21). Catalysed by cytosine/creatinine deaminase: codA (BR63_13675).
- L-1-Pyrroline-3-hydroxy-5-carboxylate => Hydroxyproline. Hydroxyproline + NAD+ <=> L-1-Pyrroline-3-hydroxy-5-carboxylate + NADH + H+ (R03291, EC 1.5.1.2). Catalysed by pyrroline-5-carboxylate reductase: proC.
- L-1-Pyrroline-3-hydroxy-5-carboxylate => Hydroxyproline. Hydroxyproline + NADP+ <=> L-1-Pyrroline-3-hydroxy-5-carboxylate + NADPH + H+ (R03293, EC 1.5.1.2). Catalysed by pyrroline-5-carboxylate reductase: proC.
- (4R)-4-Hydroxy-2-oxoglutarate => Glyoxylate + Pyruvate. (4R)-4-Hydroxy-2-oxoglutarate <=> Pyruvate + Glyoxylate (R00471, EC 4.1.3.16). Catalysed by 4-hydroxy-2-oxoglutarate aldolase: dapA (BR63_09785).
- L-erythro-4-Hydroxyglutamate => (4R)-4-Hydroxy-2-oxoglutarate. D-Aspartate + (4R)-4-Hydroxy-2-oxoglutarate <=> Oxaloacetate + L-erythro-4-Hydroxyglutamate (R05053, EC 2.6.1.21). Catalysed by D-alanine transaminase: dat (BR63_01410), BR63_09590.

## Modules complete in this genome
- Polyamine biosynthesis, arginine => agmatine => putrescine => spermidine (M00133)
- Proline biosynthesis, glutamate => proline (M00015)
